Organism: Teichococcus coralli. Proteins placed by automatic annotation (unreviewed entries).

Member: cellulose synthase (UDP-forming) (EC 2.4.1.12). Genes: bcsA (E0493_02685, A0A845B825)
  [(1->4)-beta-D-glucosyl](n) + UDP-alpha-D-glucose = [(1->4)-beta-D-glucosyl](n+1) + UDP + H(+) [RHEA:19929]
Other members. Genes: E0493_02680 (A0A845B6F3)

Pathway: bacterial cellulose biosynthesis (glycan metabolism) in Teichococcus coralli.
